A KEGG organism pathway
Organism: Corynebacterium durum (Prokaryotes > Bacteria > Actinomycetota > Corynebacterium)
Projected from a reference pathway through KEGG orthologs, so not all of it need apply to this organism.

## Reactions
* 5-Oxopentanoate <=> Glutarate. 5-Oxopentanoate + NAD+ + H2O <=> Glutarate + NADH + H+ (R02401, EC 1.2.1.20). Catalysed by succinate-semialdehyde dehydrogenase / glutarate-semialdehyde dehydrogenase: gabD1 (CDUR_00315), gabD2 (CDUR_03885), gabD3 (CDUR_04660).
* Enzyme N6-(dihydrolipoyl)lysine => Enzyme N6-(lipoyl)lysine. Enzyme N6-(dihydrolipoyl)lysine + NAD+ <=> Enzyme N6-(lipoyl)lysine + NADH + H+ (R07618, EC 1.8.1.4). Catalysed by dihydrolipoyl dehydrogenase: lpd (CDUR_01340).

Name of this pathway: Lysine degradation - Corynebacterium durum
KEGG pathway cdur00310
Class: Metabolism > Amino acid metabolism
